Pathway: Fructose and mannose metabolism - Campylobacter iguaniorum
KEGG pathway caj00051
Organism: Campylobacter iguaniorum (Prokaryotes > Bacteria > Campylobacterota > Campylobacter)
Projected from a reference pathway through KEGG orthologs, so not all of it need apply to this organism.
Class: Metabolism > Carbohydrate metabolism

Reactions:
- D-Mannose 6-phosphate <=> D-Mannose 1-phosphate (R01818, EC 5.4.2.8). Catalysed by phosphomannomutase / phosphoglucomutase: CIG1485E_0512.
- D-Fructose 1,6-bisphosphate => D-Fructose 6-phosphate. D-Fructose 1,6-bisphosphate + H2O <=> D-Fructose 6-phosphate + Orthophosphate (R00762, EC 3.1.3.11). Catalysed by fructose-1,6-bisphosphatase I: fbp (CIG1485E_1081).
- D-Fructose 1,6-bisphosphate <=> D-Glyceraldehyde 3-phosphate. D-Fructose 1,6-bisphosphate <=> Glycerone phosphate + D-Glyceraldehyde 3-phosphate (R01068, EC 4.1.2.13). Catalysed by fructose-bisphosphate aldolase, class II: fbaA (CIG1485E_0658).
- D-Glyceraldehyde 3-phosphate <=> Glycerone phosphate (R01015, EC 5.3.1.1). Catalysed by triosephosphate isomerase (TIM): tpiA (CIG1485E_1424).
- D-Fructose 1-phosphate <=> Glycerone phosphate + D-Glyceraldehyde (R02568, EC 4.1.2.13). Catalysed by fructose-bisphosphate aldolase, class II: fbaA.
- L-Fuculose 1-phosphate => (S)-Lactaldehyde + Glycerone phosphate. L-Fuculose 1-phosphate <=> Glycerone phosphate + (S)-Lactaldehyde (R02262, EC 4.1.2.17). Catalysed by L-fuculose-phosphate aldolase: CIG1485E_0621.
- D-Allose 6-phosphate <=> D-Allulose 6-phosphate (R09030, EC 5.3.1.6). Catalysed by ribose 5-phosphate isomerase B: rpiB (CIG1485E_1213).
